One subsystem of EMBL GEMs Pseudorhodobacter psychrotolerans PAMC 27389, a genome-scale metabolic model of Pseudorhodobacter psychrotolerans PAMC 27389: 38 reactions and 39 genes.
The model file names no subsystems; reactions are grouped by the subsystem or pathway that their identifiers have in BiGG, VMH, KEGG or MetaCyc, so a group may be only a fragment of its pathway.

reaction | equation | compartment | EC | gene rule | PMID
Acetylornithine deacetylase | N2-Acetyl-L-ornithine + H2O => Acetate + Ornithine | cytosol | 3.5.1.16 | WP_054005201.1 | -
Ornithine carbamoyltransferase | Carbamoyl phosphate + Ornithine <=> L-Citrulline + H+ + Phosphate | cytosol | 2.1.3.3 | WP_054005719.1 or WP_054006462.1 or WP_054007419.1 | -
Argininosuccinate synthase | L-Aspartate + ATP + L-Citrulline => AMP + N(omega)-(L-Arginino)succinate + H+ + Diphosphate | cytosol | 6.3.4.5 | WP_054006808.1 | -
Argininosuccinate lyase | N(omega)-(L-Arginino)succinate <=> L-Arginine + Fumarate | cytosol | 4.3.2.1 | WP_054005404.1 | -
Arginine decarboxylase | L-Arginine + H+ => Agmatine + CO2 | cytosol | 4.1.1.19 | WP_054004964.1 | -
Agmatinase | Agmatine + H2O => Putrescine + Urea | cytosol | 3.5.3.11 | WP_054004710.1 or WP_054006954.1 or WP_054009095.1 | -
Putrescine Transaminase | 2-Oxoglutarate + Putrescine => 4-Aminobutanal + L-Glutamate | cytosol | 2.6.1.82 | WP_054004526.1 | -
Aminobutyraldehyde dehydrogenase | 4-Aminobutanal + H2O + NAD+ => 4-Aminobutanoate + 2 H+ + NADH | cytosol | 1.2.1.3 | WP_054005921.1 | -
4-aminobutyrate transaminase | 4-Aminobutanoate + 2-Oxoglutarate => L-Glutamate + Succinic semialdehyde | cytosol | 2.6.1.19 | WP_054004526.1 or WP_054005718.1 or WP_054007296.1 or WP_054007647.1 | -
N-acetylglutamate synthase | Acetyl-CoA + L-Glutamate => N-Acetyl-L-glutamate + CoA + H+ | cytosol | 2.3.1.1 | WP_054006718.1 | -
Acetylglutamate kinase | N-Acetyl-L-glutamate + ATP => N-Acetyl-L-glutamyl 5-phosphate + ADP | cytosol | 2.7.2.8 | WP_054006357.1 | -
N-acetyl-g-glutamyl-phosphate reductase | N-Acetyl-L-glutamate 5-semialdehyde + NADP+ + Phosphate <=> N-Acetyl-L-glutamyl 5-phosphate + H+ + NADPH | cytosol | 1.2.1.38 | - | -
Acetylornithine transaminase | N2-Acetyl-L-ornithine + 2-Oxoglutarate <=> N-Acetyl-L-glutamate 5-semialdehyde + L-Glutamate | cytosol | 2.6.1.11 | WP_054004526.1 or WP_054005718.1 | -
N-acetylornithine deacetylase | N-Acetyl-L-glutamate 5-semialdehyde + H2O => Acetate + L-Glutamate 5-semialdehyde | cytosol | - | WP_054005201.1 | -
L-glutamate 5-semialdehyde dehydratase (spontaneous) | L-Glutamate 5-semialdehyde => 1-Pyrroline-5-carboxylate + H+ + H2O | cytosol | - | none (spontaneous) | -
1-pyrroline-5-carboxylate dehydrogenase | 1-Pyrroline-5-carboxylate + 2 H2O + NAD+ => L-Glutamate + H+ + NADH | cytosol | 1.5.1.12 | WP_054007628.1 | -
Glutamate 5-kinase | ATP + L-Glutamate => ADP + L-Glutamate 5-phosphate | cytosol | 2.7.2.11 | WP_054009152.1 | -
Glutamate-5-semialdehyde dehydrogenase | L-Glutamate 5-phosphate + H+ + NADPH => L-Glutamate 5-semialdehyde + NADP+ + Phosphate | cytosol | 1.2.1.41 | WP_054009153.1 | -
Pyrroline-5-carboxylate reductase | 1-Pyrroline-5-carboxylate + 2 H+ + NADPH => NADP+ + L-Proline | cytosol | 1.5.1.2 | WP_054008259.1 or WP_054009026.1 | -
Proline dehydrogenase | FAD + L-Proline => 1-Pyrroline-5-carboxylate + FADH2 + H+ | cytosol | 1.5.99.8 | WP_054007628.1 | -
Pyrroline-5-carboxylate reductase(nadh) | 1-Pyrroline-5-carboxylate + 2 H+ + NADH => NAD+ + L-Proline | cytosol | 1.5.99.8 | WP_054009026.1 | -
Gamma-hydroxybutyrate dehydrogenase (NADH) | H+ + NADH + Succinic semialdehyde <=> Gamma-hydroxybutyrate + NAD+ | cytosol | 1.1.1.61 | WP_054008719.1 | -
Succinate-semialdehyde dehydrogenase (NAD) | H2O + NAD+ + Succinic semialdehyde => 2 H+ + NADH + Succinate | cytosol | 1.2.1.24 | WP_054005595.1 or WP_054007285.1 or WP_054008719.1 | -
Succinate-semialdehyde dehydrogenase (NADP) | H2O + NADP+ + Succinic semialdehyde => 2 H+ + NADPH + Succinate | cytosol | 1.2.1.79 | WP_054004805.1 or WP_054005595.1 or WP_054007285.1 | -
L Arginine pyruvate transaminase | L-Arginine + Pyruvate <=> L-Alanine + 2-Oxoarginine | cytosol | 2.6.1.84 | WP_054007294.1 | -
Oxoarginine decarboxylase | H+ + 2-Oxoarginine => CO2 + 4-Guanidinobutanal | cytosol | 4.1.1.75 | WP_054008866.1 | -
4 Guanidinobutanoate | H2O + NAD+ + 4-Guanidinobutanal => 2 H+ + NADH + 4 Guanidinobutanoate | cytosol | 1.2.1.54 | WP_054005606.1 | -
4-Guanidinobutanoate amidinohydrolase | H2O + 4 Guanidinobutanoate => 4-Aminobutanoate + Urea | cytosol | 3.5.3.7 | WP_054007201.1 | -
Arginine succinyltransferase | L-Arginine + Succinyl-CoA => CoA + H+ + N2-Succinyl-L-arginine | cytosol | 2.3.1.109 | - | -
Succinylarginine dihydrolase | 2 H+ + 2 H2O + N2-Succinyl-L-arginine => CO2 + 2 Ammonium + N2-Succinyl-L-ornithine | cytosol | 3.5.3.23 | WP_054005718.1 | -
Succinylornithine transaminase | 2-Oxoglutarate + N2-Succinyl-L-ornithine => L-Glutamate + N2-Succinyl-L-glutamate 5-semialdehyde | cytosol | 2.6.1.81 | WP_054005718.1 | -
Succinylglutamic semialdehyde dehydrogenase | H2O + NAD+ + N2-Succinyl-L-glutamate 5-semialdehyde => 2 H+ + NADH + N2-Succinyl-L-glutamate | cytosol | 1.2.1.71 | WP_054007119.1 | -
Succinylglutamate desuccinylase | H2O + N2-Succinyl-L-glutamate => L-Glutamate + Succinate | cytosol | 3.5.1.96 | - | -
Ornithine cyclodeaminase | Ornithine => Ammonium + L-Proline | cytosol | 4.3.1.12 | WP_054004561.1 or WP_054006220.1 | -
Ornithine Decarboxylase | H+ + Ornithine => CO2 + Putrescine | cytosol | 4.1.1.17 | WP_054007923.1 | -
Ornithine transaminase | 2-Oxoglutarate + Ornithine => L-Glutamate + L-Glutamate 5-semialdehyde | cytosol | 2.6.1.13 | WP_054005718.1 | -
Aminopeptidase (pro-gly) | H2O + L-Prolinylglycine => Glycine + L-Proline | cytosol | - | WP_054007933.1 or WP_054008538.1 or WP_054009107.1 | -
Carbamoyl-phosphate synthase (glutamine-hydrolysing) | 2 ATP + L-Glutamine + H2O + Bicarbonate => 2 ADP + Carbamoyl phosphate + L-Glutamate + 2 H+ + Phosphate | cytosol | 6.3.5.5 | WP_054006901.1 or WP_054006940.1 or (WP_054006901.1 and WP_054006940.1) | -

Subsystem: Arginine and proline metabolism